MapMan bin: Protein modification > phosphorylation > TKL protein kinase superfamily > protein kinase (MAP3K-RAF)
Species: Pisum sativum
Database: MapMan bin assignment (PLAZA 5.0)
Identifier: 18.4.1.30
Parent bin: Protein modification > phosphorylation > TKL protein kinase superfamily

Genes assigned to this bin (45):
- Psat0s43g0080
- Psat0s89g0120
- Psat0ss25082g0040
- Psat0ss8330g0200
- Psat1g011960
- Psat1g013880
- Psat1g014960
- Psat1g033040
- Psat1g052960
- Psat1g057920
- Psat1g064880
- Psat1g160800
- Psat1g193640
- Psat1g204600
- Psat2g015120
- Psat2g065120
- Psat2g161240
- Psat2g190560
- Psat3g120400
- Psat4g003560
- Psat4g012120
- Psat4g033080
- Psat4g056320
- Psat4g169760
- Psat5g049400
- Psat5g061960
- Psat5g062040
- Psat5g114240
- Psat5g114560
- Psat5g116400
- Psat5g249320
- Psat6g000920
- Psat6g020560
- Psat6g078720
- Psat6g147920
- Psat6g170160
- Psat6g205680
- Psat6g232840
- Psat7g001960
- Psat7g022040
- Psat7g063280
- Psat7g114120
- Psat7g136600
- Psat7g156080
- Psat7g250600
